LPS lipid A biosynthesis in Microlunatus phosphovorus NM-1

Class: Bacterial outer membrane biogenesis. Proteins placed by automatic annotation (unreviewed entries).

Member: glucosamine-1-phosphate N-acetyltransferase (EC 2.3.1.157); UDP-N-acetylglucosamine diphosphorylase (EC 2.7.7.23). Genes: glmU (MLP_45010, F5XTR6)
  alpha-D-glucosamine 1-phosphate + acetyl-CoA = N-acetyl-alpha-D-glucosamine 1-phosphate + CoA + H(+) [RHEA:13725]
  N-acetyl-alpha-D-glucosamine 1-phosphate + UTP + H(+) = UDP-N-acetyl-alpha-D-glucosamine + diphosphate [RHEA:13509]
